A KEGG organism pathway
Organism: Xylanimonas allomyrinae (Prokaryotes > Bacteria > Actinomycetota > Xylanimonas)
Projected from a reference pathway through KEGG orthologs, so not all of it need apply to this organism.
Only part of this genome's gene assignments is listed here.

Interactions and regulation (reference wiring, genes placed by orthology)
  Orthophosphate is linked to the complex of ET495_10775 [pstB]/ET495_10795 [pstB] + pstA + pstC + pstS/ET495_10810 [pstS] (relation type not given).
  Alkanesulfonate is linked to the complex of ET495_16265 [ssuB] + ET495_16275 [ssuC] + ET495_16270 [ssuA] (relation type not given).
  L-Cystine is linked to ET495_01880 [tcyC] (relation type not given).
  L-Glutamate is linked to ET495_02420 [gluA] (relation type not given).
  Maltose/Maltodextrin is linked to ugpC (relation type not given).
  Galactose oligosaccharide/Cyclomaltodextrin/Maltodextrin is linked to ugpC (relation type not given).
  L-Valine/L-Leucine/L-Isoleucine is linked to the complex of ET495_13460 [livH] + ET495_11185 [livK] (relation type not given).
  Melibiose/Raffinose/Isomaltotriose is linked to the complex of ugpC + ET495_05565 [msmG] (relation type not given).
  Mannitol/D-Sorbitol is linked to ugpC (relation type not given).
  D-Methionine is linked to ET495_16825 [metQ] (relation type not given).
  Sucrose/Maltose/alpha,alpha-Trehalose is linked to ugpC (relation type not given).
  Aldotetraouronic acid is linked to ET495_14865 [lplA] (relation type not given).
  N-Acetyl-D-glucosamine is linked to ngcE (relation type not given).
  Cellobiose is linked to the complex of ugpC + ET495_09355 [cebF] (relation type not given).
  alpha-1,5-L-Arabinobiose/alpha-1,5-L-Arabinotriose/alpha-1,5-L-Arabinotetraose is linked to the complex of ugpC + ET495_14420 [araP] (relation type not given).
  Chitobiose is linked to ugpC (relation type not given).
  Coelichelin/Fe-enterobactin is linked to the complex of ET495_07025 [fagD] + ET495_07020 [fepC] (relation type not given).
  Fe(III)hydroxamate is linked to the complex of ET495_03045 [fhuD] + ET495_03040 [fhuC] (relation type not given).
  D-Glucose/D-Mannose is linked to ugpC (relation type not given).
  Adenosine/Inosine/Uridine is linked to ET495_00650 [nupC] (relation type not given).
  Zinc cation is linked to the complex of ET495_06995 [znuC] + ET495_06990 [znuA]/ET495_07985 [znuA] (relation type not given).
  D-Xylose is linked to ET495_16385 [xylG] (relation type not given).
  AI-2/D-Ribose/D-Xylose is linked to ET495_09675 [rbsA] (relation type not given).
  Biotin is linked to ET495_08735 [ecfT] (relation type not given).
  sn-Glycerol 3-phosphate is linked to ET495_14825 [ugpE] (relation type not given).

Genes
  ET495_13460: branched-chain amino acid ABC transporter permease [K01997]
  ET495_11185: hypothetical protein [K01999]
  ET495_10775: phosphate ABC transporter ATP-binding protein [K02036; EC 7.3.2.1]
  ET495_10795: phosphate ABC transporter ATP-binding protein [K02036; EC 7.3.2.1]
  pstC (ET495_10785): phosphate transport system permease protein [K02037]
  pstC (ET495_10805): phosphate transport system permease protein [K02037]
  pstA (ET495_10800): phosphate transport system permease protein [K02038]
  pstS (ET495_10790): phosphate ABC transporter substrate-binding protein PstS [K02040]
  ET495_10810: phosphate ABC transporter substrate-binding protein PstS [K02040]
  ET495_16825: ABC transporter substrate-binding protein [K02073]
  ET495_05500: ABC transporter ATP-binding protein/permease [K05685; EC 7.6.2.-]
  ET495_14825: carbohydrate ABC transporter permease [K05815]
  ET495_06990: zinc ABC transporter substrate-binding protein [K09815]
  ET495_07985: zinc ABC transporter substrate-binding protein [K09815]
  ET495_06995: metal ABC transporter ATP-binding protein [K09817; EC 7.2.2.20]
  ET495_02420: amino acid ABC transporter ATP-binding protein [K10008; EC 7.4.2.1]
  ET495_01880: amino acid ABC transporter ATP-binding protein [K10010; EC 7.4.2.1]
  ugpC (ET495_10720): multiple sugar transport system ATP-binding protein [K10112; EC 7.5.2.-]
  ET495_05565: carbohydrate ABC transporter permease [K10119]
  ngcE (ET495_16870): N-acetylglucosamine transport system substrate-binding protein [K10200]
  ET495_09355: sugar ABC transporter permease [K10241]
  ET495_09675: sugar ABC transporter ATP-binding protein [K10441; EC 7.5.2.7]
  ET495_16385: ATP-binding cassette domain-containing protein [K10545; EC 7.5.2.10]
  ET495_03040: ABC transporter ATP-binding protein [K10829; EC 7.2.2.16]
  ET495_16270: aliphatic sulfonate ABC transporter substrate-binding protein [K15553]
  ET495_16275: ABC transporter permease [K15554]
  ET495_16265: ABC transporter ATP-binding protein [K15555; EC 7.6.2.14]
  cydC (ET495_01130): ATP-binding cassette, subfamily C, bacterial CydC [K16012]
  cydD (ET495_01135): ATP-binding cassette, subfamily C, bacterial CydD [K16013]
  ET495_08735: hypothetical protein [K16785]
  ET495_14420: sugar ABC transporter permease [K17235]
  ET495_14865: extracellular solute-binding protein [K17318]
  ET495_07020: ABC transporter ATP-binding protein [K23188; EC 7.2.2.17, 7.2.2.-]
  ET495_03045: iron-siderophore ABC transporter substrate-binding protein [K23227]
  ET495_00650: ABC transporter permease [K23536]
  ET495_07025: iron-siderophore ABC transporter substrate-binding protein [K25286]

The pathway described above: ABC transporters - Xylanimonas allomyrinae
KEGG pathway xyl02010
Class: Environmental Information Processing > Membrane transport
